Organism: Pan paniscus
Source: Rat Genome Database Pathway Ontology annotations
Evidence codes: ISO sequence orthology

Genes annotated directly: ISO from SMPDB (4):
- AGT (angiotensinogen)
- ACE (angiotensin I converting enzyme)
- REN (renin)
- AGTR1 (angiotensin II receptor type 1)

Pathway: telmisartan pharmacodynamics pathway
The pathway of telmisartan-target interaction and of the biochemical or physiological responses to drug. The drug is an antagonist of the angiotensin II receptor type 1. Genetic variations can cause differences in the response of the organism to the drug.
Identifier: PW:0001798
Parent terms: is a telmisartan drug pathway
